Fructose and mannose metabolism - Malassezia sympodialis
KEGG pathway msym00051
Organism: Malassezia sympodialis (Eukaryotes > Fungi > Basidiomycetes > Malasseziomycetes)
Genes are placed on KEGG's reference pathway by orthology. The organism may not use every step.
Class: Metabolism > Carbohydrate metabolism

## GDP-Man biosynthesis, Man => GDP-Man (module M01015, complete in this genome)
Step 1: D-Mannose => D-Mannose 6-phosphate. ATP + D-Mannose <=> ADP + D-Mannose 6-phosphate (R01326, EC 2.7.1.1). Catalysed by hexokinase: MSY001_0618.
Step 2: D-Mannose 6-phosphate <=> D-Mannose 1-phosphate (R01818, EC 5.4.2.8). Catalysed by phosphomannomutase: MSY001_0991.
Step 3: D-Mannose 1-phosphate => GDP-mannose. GTP + D-Mannose 1-phosphate <=> Diphosphate + GDP-mannose (R00885, EC 2.7.7.13). Catalysed by mannose-1-phosphate guanylyltransferase: MSY001_0469.

## Further reactions
* D-Fructose 6-phosphate <=> D-Mannose 6-phosphate. D-Mannose 6-phosphate <=> D-Fructose 6-phosphate (R00772, EC 5.3.1.8). Catalysed by mannose-6-phosphate isomerase: MSY001_2038.
* D-Fructose => D-Fructose 6-phosphate. ATP + D-Fructose <=> ADP + D-Fructose 6-phosphate (R00760, EC 2.7.1.1). Catalysed by hexokinase: MSY001_0618.
* D-Fructose 6-phosphate => D-Fructose 1,6-bisphosphate. ATP + D-Fructose 6-phosphate <=> ADP + D-Fructose 1,6-bisphosphate (R00756, EC 2.7.1.11). Catalysed by 6-phosphofructokinase 1: MSY001_2148.
* D-Fructose 1,6-bisphosphate => D-Fructose 6-phosphate. D-Fructose 1,6-bisphosphate + H2O <=> D-Fructose 6-phosphate + Orthophosphate (R00762, EC 3.1.3.11). Catalysed by fructose-1,6-bisphosphatase I: MSY001_2690.
* D-Fructose 1,6-bisphosphate <=> D-Glyceraldehyde 3-phosphate. D-Fructose 1,6-bisphosphate <=> Glycerone phosphate + D-Glyceraldehyde 3-phosphate (R01068, EC 4.1.2.13). Catalysed by fructose-bisphosphate aldolase, class II: MSY001_1949.
* D-Glyceraldehyde 3-phosphate <=> Glycerone phosphate (R01015, EC 5.3.1.1). Catalysed by triosephosphate isomerase (TIM): MSY001_1678.
* beta-D-Fructose 2,6-bisphosphate => D-Fructose 6-phosphate. beta-D-Fructose 2,6-bisphosphate + H2O <=> D-Fructose 6-phosphate + Orthophosphate (R00763, EC 3.1.3.46). Catalysed by 6-phosphofructo-2-kinase / fructose-2,6-biphosphatase 4: MSY001_2086.
* D-Fructose 1-phosphate <=> Glycerone phosphate + D-Glyceraldehyde (R02568, EC 4.1.2.13). Catalysed by fructose-bisphosphate aldolase, class II: MSY001_1949.
* D-Glyceraldehyde => D-Glyceraldehyde 3-phosphate. ATP + D-Glyceraldehyde <=> ADP + D-Glyceraldehyde 3-phosphate (R01059, EC 2.7.1.28). Catalysed by triose/dihydroxyacetone kinase / FAD-AMP lyase (cyclizing): MSY001_2124.
* L-Sorbose => D-Sorbitol. D-Sorbitol + NADP+ <=> L-Sorbose + NADPH + H+ (R07346, EC 1.1.1.289). Catalysed by sorbose reductase: MSY001_1257.

## Modules complete in this genome
* GDP-Man biosynthesis, Man => GDP-Man (M01015)
* GDP-Man biosynthesis, Fru-6P => GDP-Man (M01000)
